GRMZM2G553379 targets
Zea mays, PlantRegMap

Family: M-type_MADS
Method: promoter motif matches that lie in conserved elements or pass the FunTFBS conservation filter

Targets with a functional binding site (FunTFBS) (22):
AC203777.3_FG004 GRMZM2G010861 GRMZM2G016973 GRMZM2G018375 GRMZM2G062574 GRMZM2G065292 GRMZM2G072376 GRMZM2G089147 GRMZM2G097747 GRMZM2G098305 GRMZM2G119999 GRMZM2G126435 GRMZM2G127168 GRMZM2G127340 GRMZM2G141605 GRMZM2G142261 GRMZM2G149717 GRMZM2G160149 GRMZM2G305551 GRMZM2G341379 GRMZM2G370756 GRMZM2G377520

Targets with a motif in a conserved element (84):
GRMZM5G858094, GRMZM2G420004, GRMZM2G448344, GRMZM2G012071, GRMZM2G405071, GRMZM5G891545, GRMZM2G043353, GRMZM2G099319, AC211352.3_FG001, GRMZM5G884894, GRMZM2G062706, AC186233.3_FG007, GRMZM2G016261, GRMZM2G072292, GRMZM5G831399, GRMZM2G364252, GRMZM2G128754, GRMZM2G178236, GRMZM5G850758, GRMZM2G448151, GRMZM2G179810, GRMZM5G800101, GRMZM2G469673, GRMZM2G427531, GRMZM2G076778,
GRMZM2G474534, AC205476.3_FG007, GRMZM2G333777, GRMZM2G001116, GRMZM2G452744, GRMZM2G353957, GRMZM2G157812, GRMZM2G172081, GRMZM5G844124, GRMZM5G893089, GRMZM2G587865, GRMZM5G877173, GRMZM2G141034, GRMZM2G167786, GRMZM2G147241, GRMZM2G129575, GRMZM2G455413, GRMZM5G866761, GRMZM2G108362, GRMZM2G394607, GRMZM2G450705, GRMZM2G002498, GRMZM5G886096, GRMZM2G400925, GRMZM2G137697,
GRMZM2G145065, GRMZM2G343778, GRMZM2G159053, GRMZM5G898466, AC217263.3_FG007, GRMZM2G405577, GRMZM2G475482, GRMZM2G427444, GRMZM2G157522, GRMZM5G898442, GRMZM2G076327, GRMZM5G804814, GRMZM5G846259, GRMZM2G037386, GRMZM2G015024, GRMZM5G847767, GRMZM2G085019, GRMZM5G813143, MIR169c, GRMZM5G868913, GRMZM2G020940, GRMZM5G862016, GRMZM2G173903, GRMZM5G857352, GRMZM2G410191,
GRMZM2G426511, AC217264.3_FG005, AC234520.1_FG005, GRMZM2G030122, GRMZM5G831550, GRMZM2G383052, GRMZM2G061499, GRMZM2G020142, GRMZM2G113631
